Organism: Zoysia pacifica
Source: PlantRegMap (part 11 of 18)

Genes with the motif in their promoter, continued:
Zpz_sc01067.1.g00130.1.sm.mkhc Zpz_sc01232.1.g00080.1.am.mk Zpz_sc02038.1.g00030.1.sm.mk Zpz_sc00136.1.g00040.1.am.mkhc Zpz_sc00700.1.g00220.1.am.mk Zpz_sc01481.1.g00080.1.am.mk Zpz_sc00481.1.g00090.1.sm.mk Zpz_sc00095.1.g00260.1.sm.mk Zpz_sc00419.1.g00280.1.am.mk Zpz_sc04497.1.g00020.1.sm.mkhc Zpz_sc01429.1.g00190.1.sm.mkhc Zpz_sc05999.1.g00010.1.sm.mkhc Zpz_sc00426.1.g00140.1.sm.mk Zpz_sc03488.1.g00030.1.sm.mkhc Zpz_sc00816.1.g00120.1.sm.mk Zpz_sc02011.1.g00060.1.am.mk Zpz_sc02469.1.g00010.1.am.mk Zpz_sc00638.1.g00230.1.am.mk Zpz_sc00124.1.g00180.1.sm.mk Zpz_sc00448.1.g00120.1.am.mk Zpz_sc00554.1.g00020.1.am.mk Zpz_sc00526.1.g00260.1.am.mk Zpz_sc00387.1.g00130.1.am.mk Zpz_sc01135.1.g00010.1.sm.mkhc Zpz_sc00014.1.g00320.1.am.mk
Zpz_sc00422.1.g00160.1.sm.mkhc Zpz_sc02072.1.g00110.1.am.mkhc Zpz_sc00058.1.g00540.1.sm.mkhc Zpz_sc01608.1.g00180.1.am.mkhc Zpz_sc00254.1.g00190.1.sm.mk Zpz_sc00003.1.g01030.1.sm.mkhc Zpz_sc00034.1.g00230.1.am.mk Zpz_sc01106.1.g00090.1.am.mk Zpz_sc02430.1.g00040.1.sm.mkhc Zpz_sc01681.1.g00140.1.am.mkhc Zpz_sc00366.1.g00320.1.am.mk Zpz_sc00001.1.g01760.1.sm.mkhc Zpz_sc00898.1.g00040.1.am.mk Zpz_sc01196.1.g00240.1.sm.mkhc Zpz_sc00282.1.g00480.1.am.mk Zpz_sc03966.1.g00010.1.am.mk Zpz_sc01563.1.g00030.1.sm.mk Zpz_sc00706.1.g00060.1.am.mk Zpz_sc01401.1.g00190.1.am.mkhc Zpz_sc00059.1.g00120.1.sm.mk Zpz_sc02146.1.g00020.1.sm.mkhc Zpz_sc00169.1.g00380.1.am.mk Zpz_sc01584.1.g00020.1.sm.mk Zpz_sc06232.1.g00010.1.am.mk Zpz_sc05386.1.g00010.1.sm.mk
Zpz_sc01765.1.g00010.1.sm.mk Zpz_sc05043.1.g00010.1.am.mk Zpz_sc04410.1.g00010.1.am.mkhc Zpz_sc00858.1.g00010.1.sm.mk Zpz_sc03385.1.g00040.1.sm.mkhc Zpz_sc02301.1.g00010.1.am.mk Zpz_sc03059.1.g00050.1.sm.mkhc Zpz_sc00601.1.g00070.1.am.mk Zpz_sc00196.1.g00310.1.am.mkhc Zpz_sc00401.1.g00160.1.am.mk Zpz_sc02712.1.g00070.1.am.mk Zpz_sc00103.1.g00240.1.am.mk Zpz_sc00006.1.g00120.1.sm.mk Zpz_sc00756.1.g00190.1.am.mk Zpz_sc00984.1.g00140.1.es.mkhc Zpz_sc00083.1.g00430.1.am.mk Zpz_sc03440.1.g00050.1.am.mk Zpz_sc00234.1.g00070.1.sm.mkhc Zpz_sc00844.1.g00040.1.am.mkhc Zpz_sc02932.1.g00020.1.sm.mk Zpz_sc01824.1.g00090.1.am.mk Zpz_sc00055.1.g00300.1.am.mk Zpz_sc00472.1.g00170.1.am.mk Zpz_sc02070.1.g00080.1.am.mk Zpz_sc00001.1.g03430.1.am.mk
Zpz_sc01011.1.g00050.1.am.mk Zpz_sc00016.1.g00050.1.am.mk Zpz_sc01203.1.g00150.1.am.mkhc Zpz_sc05225.1.g00020.1.am.mk Zpz_sc02502.1.g00020.1.sm.mkhc Zpz_sc03760.1.g00040.1.sm.mk Zpz_sc01583.1.g00030.1.am.mk Zpz_sc00843.1.g00170.1.am.mk Zpz_sc00917.1.g00220.1.am.mk Zpz_sc00235.1.g00100.1.am.mkhc Zpz_sc00015.1.g00760.1.am.mk Zpz_sc00311.1.g00500.1.am.mk Zpz_sc00083.1.g00020.1.sm.mk Zpz_sc00098.1.g00180.1.sm.mk Zpz_sc00651.1.g00090.1.sm.mk Zpz_sc01591.1.g00050.1.sm.mkhc Zpz_sc00535.1.g00430.1.sm.mkhc Zpz_sc01745.1.g00160.1.sm.mkhc Zpz_sc01000.1.g00010.1.am.mk Zpz_sc00110.1.g00570.1.am.mk Zpz_sc00252.1.g00050.1.sm.mkhc Zpz_sc00911.1.g00100.1.sm.mkhc Zpz_sc00393.1.g00140.1.am.mkhc Zpz_sc01138.1.g00040.1.sm.mk Zpz_sc01154.1.g00220.1.am.mk
Zpz_sc03563.1.g00020.1.am.mkhc Zpz_sc05736.1.g00010.1.am.mk Zpz_sc00550.1.g00030.1.am.mkhc Zpz_sc00919.1.g00110.1.am.mk Zpz_sc00372.1.g00440.1.sm.mk Zpz_sc01101.1.g00040.1.sm.mk Zpz_sc00134.1.g00510.1.sm.mk Zpz_sc01401.1.g00050.1.am.mk Zpz_sc02419.1.g00020.1.sm.mkhc Zpz_sc01543.1.g00110.1.am.mk Zpz_sc00564.1.g00310.1.sm.mk Zpz_sc00579.1.g00270.1.am.mk Zpz_sc00163.1.g00100.1.sm.mk Zpz_sc03061.1.g00040.1.am.mkhc Zpz_sc02394.1.g00020.1.am.mk Zpz_sc00625.1.g00070.1.am.mk Zpz_sc00003.1.g01080.1.sm.mkhc Zpz_sc01141.1.g00020.1.am.mkhc Zpz_sc02157.1.g00090.1.sm.mk Zpz_sc00332.1.g00150.1.am.mkhc Zpz_sc00831.1.g00150.1.sm.mk Zpz_sc02939.1.g00030.1.sm.mk Zpz_sc01297.1.g00090.1.am.mk Zpz_sc00008.1.g01040.1.sm.mk Zpz_sc03880.1.g00010.1.am.mk
Zpz_sc01127.1.g00030.1.am.mk Zpz_sc02362.1.g00050.1.sm.mkhc Zpz_sc00720.1.g00030.1.am.mk Zpz_sc04026.1.g00060.1.am.mk Zpz_sc00822.1.g00050.1.sm.mkhc Zpz_sc03949.1.g00050.1.am.mk Zpz_sc00697.1.g00170.1.sm.mkhc Zpz_sc00311.1.g00070.1.am.mk Zpz_sc02032.1.g00160.1.sm.mkhc Zpz_sc06923.1.g00010.1.am.mk Zpz_sc00844.1.g00130.1.am.mk Zpz_sc05939.1.g00010.1.am.mkhc Zpz_sc01719.1.g00050.1.sm.mkhc Zpz_sc00511.1.g00220.1.sm.mk Zpz_sc01112.1.g00070.1.am.mk Zpz_sc03115.1.g00020.1.am.mk Zpz_sc02391.1.g00040.1.am.mkhc Zpz_sc01297.1.g00070.1.am.mk Zpz_sc02190.1.g00020.1.am.mk Zpz_sc02209.1.g00030.1.am.mk Zpz_sc01550.1.g00070.1.sm.mkhc Zpz_sc01803.1.g00100.1.sm.mkhc Zpz_sc01727.1.g00060.1.am.mk Zpz_sc00067.1.g00110.1.am.mk Zpz_sc00142.1.g00580.1.am.mk
Zpz_sc00302.1.g00150.1.am.mk Zpz_sc01126.1.g00130.1.sm.mk Zpz_sc00013.1.g00890.1.am.mk Zpz_sc00749.1.g00020.1.am.mk Zpz_sc00717.1.g00350.1.am.mkhc Zpz_sc00697.1.g00330.1.am.mk Zpz_sc02599.1.g00010.1.am.mk Zpz_sc02512.1.g00100.1.sm.mk Zpz_sc02364.1.g00070.1.sm.mkhc Zpz_sc00160.1.g00170.1.am.mkhc Zpz_sc03340.1.g00030.1.sm.mkhc Zpz_sc00035.1.g00570.1.am.mk Zpz_sc00197.1.g00350.1.am.mk Zpz_sc00966.1.g00250.1.sm.mk Zpz_sc00422.1.g00250.1.sm.mk Zpz_sc03384.1.g00020.1.sm.mkhc Zpz_sc00268.1.g00140.1.sm.mk Zpz_sc01826.1.g00110.1.sm.mkhc Zpz_sc02045.1.g00160.1.sm.mkhc Zpz_sc00418.1.g00260.1.sm.mkhc Zpz_sc00223.1.g00380.1.am.mk Zpz_sc00262.1.g00100.1.am.mk Zpz_sc00157.1.g00650.1.sm.mkhc Zpz_sc00104.1.g00170.1.sm.mkhc Zpz_sc00868.1.g00050.1.am.mk
Zpz_sc02280.1.g00030.1.am.mkhc Zpz_sc01217.1.g00110.1.am.mk Zpz_sc04576.1.g00010.1.sm.mk Zpz_sc05163.1.g00020.1.am.mkhc Zpz_sc04510.1.g00020.1.am.mk Zpz_sc01895.1.g00050.1.sm.mkhc Zpz_sc00721.1.g00130.1.am.mk Zpz_sc00001.1.g02790.1.sm.mkhc Zpz_sc00399.1.g00280.1.am.mk Zpz_sc00011.1.g00230.1.am.mk Zpz_sc00351.1.g00060.1.am.mk Zpz_sc02630.1.g00020.1.am.mk Zpz_sc00358.1.g00140.1.am.mk Zpz_sc00382.1.g00100.1.sm.mk Zpz_sc00591.1.g00140.1.am.mk Zpz_sc00315.1.g00150.1.am.mk Zpz_sc05735.1.g00010.1.am.mk Zpz_sc01193.1.g00060.1.sm.mkhc Zpz_sc00754.1.g00100.1.sm.mk Zpz_sc00307.1.g00050.1.am.mk Zpz_sc00509.1.g00350.1.am.mk Zpz_sc00127.1.g00210.1.sm.mkhc Zpz_sc02759.1.g00090.1.sm.mk Zpz_sc00166.1.g00170.1.sm.mkhc Zpz_sc00168.1.g00520.1.sm.mkhc
Zpz_sc00699.1.g00400.1.am.mk Zpz_sc03072.1.g00010.1.am.mk Zpz_sc00027.1.g00690.1.es.mkhc Zpz_sc06585.1.g00010.1.am.mk Zpz_sc00648.1.g00040.1.am.mk Zpz_sc02021.1.g00070.1.sm.mkhc Zpz_sc00099.1.g00300.1.am.mk Zpz_sc01236.1.g00160.1.am.mk Zpz_sc00014.1.g00490.1.am.mk Zpz_sc00458.1.g00110.1.sm.mk Zpz_sc02794.1.g00080.1.am.mk Zpz_sc08398.1.g00010.1.am.mk Zpz_sc00438.1.g00140.1.sm.mkhc Zpz_sc02534.1.g00060.1.sm.mk Zpz_sc00244.1.g00300.1.am.mk Zpz_sc01701.1.g00040.1.sm.mkhc Zpz_sc02318.1.g00020.1.am.mk Zpz_sc02307.1.g00090.1.sm.mkhc Zpz_sc02491.1.g00040.1.sm.mkhc Zpz_sc01098.1.g00090.1.sm.mkhc Zpz_sc00029.1.g00800.1.am.mk Zpz_sc00139.1.g00290.1.sm.mk Zpz_sc03311.1.g00010.1.am.mk Zpz_sc03800.1.g00010.1.sm.mk Zpz_sc00953.1.g00010.1.am.mk
Zpz_sc00084.1.g00540.1.am.mk Zpz_sc02258.1.g00160.1.sm.mkhc Zpz_sc01339.1.g00070.1.am.mk Zpz_sc00585.1.g00210.1.am.mk Zpz_sc01401.1.g00140.1.sm.mk Zpz_sc01818.1.g00070.1.sm.mkhc Zpz_sc00919.1.g00030.1.am.mkhc Zpz_sc03407.1.g00040.1.am.mk Zpz_sc00309.1.g00280.1.sm.mk Zpz_sc02837.1.g00010.1.am.mk Zpz_sc00442.1.g00100.1.am.mk Zpz_sc00130.1.g00170.1.am.mk Zpz_sc00670.1.g00050.1.sm.mkhc Zpz_sc00861.1.g00200.1.am.mk Zpz_sc00126.1.g00260.1.sm.mk Zpz_sc01207.1.g00120.1.am.mk Zpz_sc00383.1.g00030.1.sm.mk Zpz_sc01603.1.g00030.1.am.mk Zpz_sc03071.1.g00030.1.sm.mkhc Zpz_sc01497.1.g00040.1.am.mk Zpz_sc03993.1.g00060.1.am.mkhc Zpz_sc02674.1.g00040.1.am.mk Zpz_sc02578.1.g00010.1.sm.mkhc Zpz_sc04210.1.g00020.1.sm.mkhc Zpz_sc00014.1.g00560.1.am.mk
Zpz_sc01402.1.g00170.1.am.mk Zpz_sc00132.1.g00430.1.am.mk Zpz_sc00625.1.g00040.1.am.mk Zpz_sc01841.1.g00090.1.am.mk Zpz_sc00327.1.g00070.1.sm.mkhc Zpz_sc02661.1.g00020.1.am.mk Zpz_sc00151.1.g00120.1.sm.mkhc Zpz_sc02083.1.g00070.1.am.mk Zpz_sc00376.1.g00140.1.sm.mkhc Zpz_sc00134.1.g00710.1.am.mkhc Zpz_sc02870.1.g00040.1.am.mk Zpz_sc02649.1.g00030.1.sm.mkhc Zpz_sc00895.1.g00030.1.am.mk Zpz_sc02541.1.g00020.1.es.mkhc Zpz_sc01681.1.g00160.1.am.mkhc Zpz_sc02847.1.g00020.1.am.mk Zpz_sc00269.1.g00030.1.am.mk Zpz_sc03921.1.g00020.1.am.mk Zpz_sc01360.1.g00140.1.am.mk Zpz_sc00513.1.g00070.1.am.mk Zpz_sc01181.1.g00090.1.sm.mk Zpz_sc08080.1.g00010.1.sm.mk Zpz_sc02839.1.g00040.1.am.mk Zpz_sc03017.1.g00030.1.am.mk Zpz_sc01866.1.g00080.1.sm.mk
Zpz_sc00966.1.g00150.1.sm.mkhc Zpz_sc04860.1.g00020.1.sm.mkhc Zpz_sc00986.1.g00030.1.am.mkhc Zpz_sc04069.1.g00050.1.sm.mkhc Zpz_sc00421.1.g00050.1.am.mk Zpz_sc00099.1.g00200.1.am.mk Zpz_sc04515.1.g00060.1.sm.mk Zpz_sc00001.1.g01040.1.am.mkhc Zpz_sc00587.1.g00100.1.am.mk Zpz_sc00811.1.g00330.1.am.mkhc Zpz_sc08251.1.g00010.1.sm.mkhc Zpz_sc00058.1.g00440.1.am.mk Zpz_sc00020.1.g01220.1.am.mk Zpz_sc00745.1.g00260.1.am.mkhc Zpz_sc00281.1.g00580.1.am.mk Zpz_sc02521.1.g00010.1.am.mk Zpz_sc02706.1.g00010.1.sm.mk Zpz_sc01354.1.g00150.1.sm.mk Zpz_sc04107.1.g00040.1.sm.mk Zpz_sc00207.1.g00100.1.am.mk Zpz_sc01270.1.g00120.1.am.mkhc Zpz_sc04704.1.g00010.1.am.mk Zpz_sc05425.1.g00010.1.am.mk Zpz_sc01739.1.g00040.1.sm.mkhc Zpz_sc00358.1.g00290.1.sm.mkhc
Zpz_sc00095.1.g00700.1.am.mk Zpz_sc00061.1.g00300.1.sm.mk Zpz_sc00298.1.g00060.1.sm.mk Zpz_sc00267.1.g00410.1.am.mkhc Zpz_sc00149.1.g00680.1.sm.mkhc Zpz_sc00292.1.g00290.1.sm.mkhc Zpz_sc02080.1.g00010.1.am.mk Zpz_sc00192.1.g00290.1.sm.mk Zpz_sc02792.1.g00060.1.sm.mkhc Zpz_sc01587.1.g00020.1.am.mk Zpz_sc06573.1.g00020.1.am.mk Zpz_sc03341.1.g00020.1.am.mk Zpz_sc03669.1.g00030.1.am.mkhc Zpz_sc00241.1.g00310.1.am.mk Zpz_sc03874.1.g00070.1.am.mk Zpz_sc02002.1.g00010.1.am.mk Zpz_sc00012.1.g00100.1.am.mk Zpz_sc02144.1.g00110.1.am.mk Zpz_sc00252.1.g00170.1.am.mk Zpz_sc00714.1.g00170.1.am.mk Zpz_sc00080.1.g00360.1.am.mk Zpz_sc05157.1.g00020.1.sm.mkhc Zpz_sc03259.1.g00080.1.sm.mkhc Zpz_sc00010.1.g00100.1.sm.mk Zpz_sc00610.1.g00130.1.sm.mkhc
Zpz_sc01959.1.g00050.1.am.mk Zpz_sc05656.1.g00010.1.am.mk Zpz_sc00013.1.g00470.1.am.mk Zpz_sc00035.1.g00220.1.sm.mkhc Zpz_sc05247.1.g00010.1.sm.mk Zpz_sc05565.1.g00010.1.sm.mk Zpz_sc02926.1.g00070.1.sm.mkhc Zpz_sc01912.1.g00110.1.am.mk Zpz_sc02627.1.g00090.1.sm.mkhc Zpz_sc00960.1.g00110.1.sm.mkhc Zpz_sc02116.1.g00050.1.sm.mkhc Zpz_sc06915.1.g00010.1.am.mk Zpz_sc00049.1.g00350.1.am.mk Zpz_sc05873.1.g00030.1.sm.mkhc Zpz_sc01879.1.g00210.1.sm.mk Zpz_sc00050.1.g00270.1.am.mk Zpz_sc00022.1.g00670.1.am.mkhc Zpz_sc01788.1.g00070.1.am.mk Zpz_sc00782.1.g00220.1.am.mk Zpz_sc00074.1.g00360.1.am.mk Zpz_sc00796.1.g00130.1.sm.mkhc Zpz_sc01058.1.g00180.1.am.mk Zpz_sc02542.1.g00050.1.am.mk Zpz_sc02680.1.g00080.1.am.mk Zpz_sc01147.1.g00210.1.sm.mkhc
Zpz_sc00027.1.g01210.1.am.mk Zpz_sc01231.1.g00040.1.am.mk Zpz_sc00195.1.g00130.1.sm.mkhc Zpz_sc00027.1.g00470.1.sm.mkhc Zpz_sc00218.1.g00050.1.am.mk Zpz_sc01663.1.g00050.1.am.mk Zpz_sc00027.1.g01000.1.am.mk Zpz_sc00707.1.g00220.1.am.mk Zpz_sc00278.1.g00070.1.es.mkhc Zpz_sc00946.1.g00090.1.sm.mkhc Zpz_sc03796.1.g00010.1.sm.mkhc Zpz_sc06182.1.g00010.1.am.mk Zpz_sc02556.1.g00100.1.am.mk Zpz_sc01460.1.g00010.1.am.mk Zpz_sc00562.1.g00080.1.sm.mk Zpz_sc00228.1.g00210.1.sm.mk Zpz_sc00470.1.g00350.1.sm.mkhc Zpz_sc02976.1.g00090.1.am.mk Zpz_sc02072.1.g00100.1.sm.mkhc Zpz_sc00148.1.g00050.1.sm.mkhc Zpz_sc06098.1.g00020.1.sm.mk Zpz_sc01218.1.g00220.1.am.mkhc Zpz_sc01165.1.g00210.1.sm.mk Zpz_sc00627.1.g00230.1.sm.mk Zpz_sc00982.1.g00040.1.sm.mkhc
Zpz_sc00513.1.g00050.1.am.mk Zpz_sc00506.1.g00060.1.sm.mk Zpz_sc01338.1.g00030.1.sm.mkhc Zpz_sc00234.1.g00430.1.sm.mkhc Zpz_sc00699.1.g00080.1.am.mk Zpz_sc00537.1.g00190.1.am.mk Zpz_sc00008.1.g01080.1.sm.mk Zpz_sc02737.1.g00020.1.am.mk Zpz_sc00815.1.g00100.1.am.mk Zpz_sc00282.1.g00420.1.am.mk Zpz_sc00301.1.g00260.1.am.mkhc Zpz_sc00018.1.g00280.1.sm.mk Zpz_sc00013.1.g01410.1.am.mkhc Zpz_sc00481.1.g00140.1.am.mkhc Zpz_sc00206.1.g00070.1.sm.mkhc Zpz_sc00063.1.g00020.1.am.mk Zpz_sc00031.1.g00490.1.am.mk Zpz_sc02537.1.g00040.1.am.mk Zpz_sc00671.1.g00070.1.sm.mk Zpz_sc02772.1.g00030.1.sm.mkhc Zpz_sc06109.1.g00020.1.am.mk Zpz_sc00942.1.g00110.1.am.mk Zpz_sc01665.1.g00050.1.sm.mk Zpz_sc00161.1.g00010.1.sm.mk Zpz_sc01143.1.g00020.1.am.mk
Zpz_sc01325.1.g00180.1.am.mk Zpz_sc02238.1.g00020.1.am.mkhc Zpz_sc06349.1.g00010.1.sm.mk Zpz_sc02848.1.g00060.1.sm.mkhc Zpz_sc00012.1.g00020.1.am.mk Zpz_sc00033.1.g00660.1.am.mkhc Zpz_sc00024.1.g00590.1.am.mk Zpz_sc01912.1.g00010.1.sm.mk Zpz_sc00045.1.g00080.1.sm.mkhc Zpz_sc00357.1.g00030.1.sm.mk Zpz_sc09881.1.g00010.1.am.mk Zpz_sc00048.1.g00250.1.am.mk Zpz_sc02630.1.g00050.1.am.mk Zpz_sc04887.1.g00030.1.am.mkhc Zpz_sc03202.1.g00060.1.sm.mkhc Zpz_sc01296.1.g00070.1.am.mk Zpz_sc00464.1.g00070.1.am.mk Zpz_sc00277.1.g00260.1.sm.mkhc Zpz_sc01836.1.g00050.1.sm.mk Zpz_sc03816.1.g00040.1.sm.mk Zpz_sc02203.1.g00010.1.es.mkhc Zpz_sc00796.1.g00100.1.am.mkhc Zpz_sc02084.1.g00030.1.sm.mkhc Zpz_sc00693.1.g00020.1.am.mkhc Zpz_sc00492.1.g00120.1.am.mk
Zpz_sc02518.1.g00030.1.am.mk Zpz_sc02840.1.g00110.1.am.mk Zpz_sc05388.1.g00020.1.am.mk Zpz_sc05704.1.g00010.1.am.mkhc Zpz_sc00014.1.g00440.1.sm.mkhc Zpz_sc00756.1.g00080.1.am.mkhc Zpz_sc00770.1.g00120.1.am.mk Zpz_sc00168.1.g00400.1.sm.mkhc Zpz_sc00221.1.g00130.1.sm.mkhc Zpz_sc04144.1.g00030.1.sm.mk Zpz_sc03512.1.g00010.1.sm.mk Zpz_sc00329.1.g00180.1.am.mk Zpz_sc00048.1.g00700.1.am.mk Zpz_sc02095.1.g00010.1.am.mk Zpz_sc01397.1.g00120.1.sm.mkhc Zpz_sc00134.1.g00210.1.sm.mkhc Zpz_sc01896.1.g00070.1.am.mk Zpz_sc01702.1.g00100.1.am.mk Zpz_sc00366.1.g00040.1.am.mkhc Zpz_sc02583.1.g00040.1.am.mk Zpz_sc00042.1.g00090.1.am.mk Zpz_sc00708.1.g00110.1.am.mk Zpz_sc00628.1.g00330.1.sm.mk Zpz_sc00186.1.g00070.1.am.mk Zpz_sc00939.1.g00140.1.sm.mkhc
Zpz_sc00878.1.g00140.1.es.mkhc Zpz_sc02579.1.g00010.1.am.mk Zpz_sc02979.1.g00010.1.am.mk Zpz_sc00423.1.g00320.1.sm.mkhc Zpz_sc01271.1.g00050.1.am.mk Zpz_sc02428.1.g00050.1.am.mk Zpz_sc01223.1.g00110.1.am.mk Zpz_sc00908.1.g00160.1.sm.mk Zpz_sc01050.1.g00060.1.sm.mk Zpz_sc00008.1.g01220.1.sm.mk Zpz_sc06750.1.g00010.1.sm.mk Zpz_sc00004.1.g00730.1.am.mk Zpz_sc00237.1.g00080.1.am.mk Zpz_sc02295.1.g00040.1.am.mkhc Zpz_sc00588.1.g00110.1.sm.mkhc Zpz_sc05149.1.g00010.1.sm.mkhc Zpz_sc00149.1.g00590.1.am.mk Zpz_sc02086.1.g00080.1.am.mk Zpz_sc04301.1.g00060.1.sm.mk Zpz_sc03582.1.g00070.1.sm.mk Zpz_sc01021.1.g00020.1.am.mk Zpz_sc00304.1.g00350.1.am.mk Zpz_sc00269.1.g00100.1.am.mk Zpz_sc02847.1.g00010.1.am.mk Zpz_sc05093.1.g00010.1.am.mk
Zpz_sc00372.1.g00180.1.sm.mkhc Zpz_sc02030.1.g00080.1.am.mk Zpz_sc02445.1.g00010.1.sm.mk Zpz_sc00317.1.g00020.1.am.mk Zpz_sc00375.1.g00450.1.sm.mk Zpz_sc02626.1.g00010.1.sm.mk Zpz_sc01776.1.g00080.1.am.mk Zpz_sc02625.1.g00040.1.am.mk Zpz_sc00168.1.g00680.1.am.mk Zpz_sc00030.1.g00350.1.am.mk Zpz_sc01265.1.g00110.1.sm.mkhc Zpz_sc01350.1.g00020.1.am.mk Zpz_sc03935.1.g00080.1.sm.mk Zpz_sc01932.1.g00080.1.sm.mkhc Zpz_sc02920.1.g00050.1.am.mk Zpz_sc00436.1.g00090.1.sm.mk Zpz_sc00736.1.g00040.1.sm.mkhc Zpz_sc05338.1.g00020.1.am.mkhc Zpz_sc01017.1.g00020.1.sm.mk Zpz_sc00375.1.g00080.1.sm.mkhc Zpz_sc00346.1.g00190.1.am.mk Zpz_sc00210.1.g00290.1.am.mk Zpz_sc00030.1.g00500.1.sm.mk Zpz_sc01836.1.g00030.1.am.mk Zpz_sc00314.1.g00250.1.sm.mkhc
Zpz_sc03271.1.g00010.1.am.mk Zpz_sc00480.1.g00210.1.am.mk Zpz_sc00608.1.g00190.1.am.mk Zpz_sc01094.1.g00080.1.am.mk Zpz_sc00638.1.g00120.1.sm.mkhc Zpz_sc02869.1.g00030.1.am.mkhc Zpz_sc01014.1.g00080.1.am.mk Zpz_sc01314.1.g00200.1.sm.mk Zpz_sc02448.1.g00110.1.sm.mk Zpz_sc00556.1.g00090.1.sm.mkhc Zpz_sc01952.1.g00120.1.am.mk Zpz_sc00408.1.g00120.1.am.mk Zpz_sc00041.1.g00380.1.am.mkhc Zpz_sc04609.1.g00010.1.am.mk Zpz_sc02657.1.g00070.1.am.mk Zpz_sc01962.1.g00100.1.am.mk Zpz_sc00063.1.g00170.1.am.mkhc Zpz_sc00178.1.g00090.1.am.mk Zpz_sc02211.1.g00080.1.am.mk Zpz_sc02615.1.g00060.1.am.mk Zpz_sc00242.1.g00050.1.sm.mkhc Zpz_sc00005.1.g00160.1.sm.mkhc Zpz_sc01224.1.g00050.1.am.mkhc Zpz_sc02807.1.g00030.1.sm.mkhc Zpz_sc03315.1.g00040.1.am.mk
Zpz_sc02460.1.g00110.1.sm.mk Zpz_sc00912.1.g00120.1.sm.mkhc Zpz_sc01812.1.g00100.1.am.mk Zpz_sc01789.1.g00030.1.sm.mkhc Zpz_sc00225.1.g00160.1.sm.mk Zpz_sc00310.1.g00330.1.sm.mk Zpz_sc02440.1.g00070.1.am.mk Zpz_sc00027.1.g00800.1.sm.mk Zpz_sc00932.1.g00200.1.am.mk Zpz_sc01782.1.g00170.1.am.mk Zpz_sc00104.1.g00590.1.sm.mkhc Zpz_sc00109.1.g00330.1.sm.mk Zpz_sc00438.1.g00380.1.sm.mkhc Zpz_sc01974.1.g00040.1.am.mk Zpz_sc00703.1.g00250.1.am.mk Zpz_sc01069.1.g00050.1.sm.mkhc Zpz_sc00675.1.g00170.1.sm.mkhc Zpz_sc00221.1.g00200.1.am.mk Zpz_sc00037.1.g00130.1.sm.mk Zpz_sc00046.1.g00820.1.sm.mkhc Zpz_sc00628.1.g00260.1.sm.mk Zpz_sc00136.1.g00110.1.sm.mkhc Zpz_sc01109.1.g00200.1.am.mkhc Zpz_sc02080.1.g00030.1.am.mk Zpz_sc00623.1.g00160.1.am.mk
Zpz_sc02369.1.g00010.1.am.mk Zpz_sc00355.1.g00320.1.sm.mkhc Zpz_sc02967.1.g00050.1.am.mk Zpz_sc01379.1.g00130.1.am.mk Zpz_sc00428.1.g00050.1.sm.mkhc Zpz_sc00117.1.g00370.1.am.mk Zpz_sc05555.1.g00010.1.am.mk Zpz_sc01247.1.g00110.1.sm.mkhc Zpz_sc02405.1.g00040.1.sm.mk Zpz_sc02195.1.g00070.1.sm.mk Zpz_sc01947.1.g00090.1.am.mkhc Zpz_sc03373.1.g00040.1.sm.mkhc Zpz_sc00943.1.g00060.1.am.mk Zpz_sc00781.1.g00120.1.am.mk Zpz_sc02020.1.g00060.1.sm.mk Zpz_sc00802.1.g00230.1.sm.mkhc Zpz_sc01468.1.g00090.1.am.mk Zpz_sc00092.1.g00010.1.am.mk Zpz_sc01683.1.g00080.1.sm.mkhc Zpz_sc02402.1.g00010.1.am.mk Zpz_sc01334.1.g00150.1.am.mk Zpz_sc00015.1.g00330.1.am.mk Zpz_sc00086.1.g00210.1.sm.mk Zpz_sc00080.1.g00350.1.am.mk Zpz_sc02056.1.g00080.1.sm.mkhc
Zpz_sc00092.1.g00360.1.am.mk Zpz_sc01565.1.g00100.1.sm.mk Zpz_sc00534.1.g00130.1.am.mk Zpz_sc01979.1.g00080.1.am.mk Zpz_sc03149.1.g00040.1.am.mk Zpz_sc00002.1.g01440.1.am.mk Zpz_sc04719.1.g00020.1.am.mk Zpz_sc01163.1.g00130.1.am.mkhc Zpz_sc02957.1.g00010.1.am.mk Zpz_sc00253.1.g00430.1.am.mk Zpz_sc02524.1.g00130.1.sm.mkhc Zpz_sc01332.1.g00020.1.sm.mkhc Zpz_sc00716.1.g00140.1.am.mk Zpz_sc00740.1.g00060.1.sm.mkhc Zpz_sc05007.1.g00030.1.am.mk Zpz_sc00629.1.g00070.1.am.mk Zpz_sc07012.1.g00010.1.am.mk Zpz_sc00016.1.g01240.1.am.mk Zpz_sc04014.1.g00060.1.sm.mk Zpz_sc05974.1.g00010.1.am.mk Zpz_sc08693.1.g00010.1.sm.mk Zpz_sc01990.1.g00080.1.am.mk Zpz_sc00780.1.g00100.1.sm.mkhc Zpz_sc01236.1.g00130.1.am.mk Zpz_sc01197.1.g00040.1.sm.mk
Zpz_sc00284.1.g00190.1.am.mkhc Zpz_sc01158.1.g00150.1.am.mk Zpz_sc00907.1.g00230.1.sm.mk Zpz_sc00426.1.g00130.1.sm.mk Zpz_sc00047.1.g00560.1.sm.mk Zpz_sc01850.1.g00150.1.am.mk Zpz_sc02134.1.g00020.1.sm.mk Zpz_sc01836.1.g00040.1.sm.mkhc Zpz_sc00806.1.g00090.1.am.mk Zpz_sc00079.1.g00540.1.am.mk Zpz_sc00566.1.g00050.1.sm.mkhc Zpz_sc00354.1.g00030.1.sm.mkhc Zpz_sc01341.1.g00050.1.am.mk Zpz_sc00199.1.g00160.1.sm.mk Zpz_sc00783.1.g00250.1.am.mk Zpz_sc04948.1.g00020.1.am.mk Zpz_sc00400.1.g00180.1.sm.mkhc Zpz_sc00281.1.g00330.1.sm.mkhc Zpz_sc01921.1.g00050.1.am.mk Zpz_sc01422.1.g00170.1.sm.mk Zpz_sc00853.1.g00070.1.am.mk Zpz_sc01048.1.g00170.1.am.mk Zpz_sc01483.1.g00160.1.sm.mkhc Zpz_sc05590.1.g00020.1.sm.mk Zpz_sc00048.1.g00210.1.am.mk
Zpz_sc02491.1.g00030.1.sm.mk Zpz_sc02119.1.g00060.1.am.mk Zpz_sc00082.1.g00200.1.am.mk Zpz_sc03074.1.g00020.1.sm.mkhc Zpz_sc00046.1.g00170.1.sm.mk Zpz_sc00951.1.g00100.1.sm.mk Zpz_sc01500.1.g00100.1.am.mk Zpz_sc00370.1.g00080.1.sm.mk Zpz_sc00626.1.g00050.1.sm.mk Zpz_sc04613.1.g00010.1.sm.mkhc Zpz_sc01599.1.g00080.1.am.mk Zpz_sc00097.1.g00840.1.am.mk Zpz_sc04083.1.g00010.1.sm.mkhc Zpz_sc00007.1.g00080.1.am.mk Zpz_sc00593.1.g00080.1.am.mk Zpz_sc02535.1.g00070.1.sm.mkhc Zpz_sc04636.1.g00010.1.am.mk Zpz_sc00096.1.g00640.1.am.mk Zpz_sc00122.1.g00160.1.am.mk Zpz_sc02238.1.g00010.1.am.mk Zpz_sc00007.1.g00280.1.sm.mk Zpz_sc02236.1.g00080.1.am.mk Zpz_sc02471.1.g00060.1.sm.mk Zpz_sc00041.1.g00180.1.sm.mkhc Zpz_sc01414.1.g00090.1.am.mk
Zpz_sc00549.1.g00220.1.am.mk Zpz_sc01739.1.g00020.1.sm.mkhc Zpz_sc00889.1.g00140.1.sm.mkhc Zpz_sc04117.1.g00010.1.am.mk Zpz_sc00210.1.g00260.1.am.mkhc Zpz_sc01192.1.g00100.1.am.mk Zpz_sc00637.1.g00120.1.sm.mk Zpz_sc00061.1.g00250.1.am.mk Zpz_sc05128.1.g00030.1.sm.mkhc Zpz_sc00007.1.g01240.1.am.mk Zpz_sc00033.1.g00810.1.am.mk Zpz_sc00352.1.g00260.1.am.mk Zpz_sc02150.1.g00060.1.am.mk Zpz_sc00782.1.g00320.1.am.mk Zpz_sc00009.1.g00210.1.am.mk Zpz_sc00343.1.g00030.1.am.mk Zpz_sc02759.1.g00020.1.sm.mk Zpz_sc00322.1.g00340.1.am.mk Zpz_sc00307.1.g00300.1.am.mk Zpz_sc02061.1.g00020.1.am.mkhc Zpz_sc02609.1.g00050.1.sm.mk Zpz_sc00401.1.g00100.1.sm.mk Zpz_sc01164.1.g00010.1.am.mk Zpz_sc00510.1.g00120.1.sm.mkhc Zpz_sc00497.1.g00160.1.am.mk
Zpz_sc02335.1.g00040.1.am.mk Zpz_sc00259.1.g00530.1.sm.mkhc Zpz_sc02743.1.g00040.1.sm.mkhc Zpz_sc02403.1.g00030.1.am.mk Zpz_sc00688.1.g00100.1.am.mk Zpz_sc02168.1.g00060.1.sm.mk Zpz_sc01453.1.g00140.1.sm.mkhc Zpz_sc03318.1.g00010.1.am.mk Zpz_sc00045.1.g00130.1.am.mk Zpz_sc00499.1.g00120.1.sm.mk Zpz_sc00357.1.g00100.1.am.mk Zpz_sc01048.1.g00030.1.sm.mk Zpz_sc05026.1.g00020.1.sm.mkhc Zpz_sc01793.1.g00020.1.am.mk Zpz_sc08342.1.g00010.1.am.mk Zpz_sc00521.1.g00430.1.sm.mk Zpz_sc00869.1.g00180.1.sm.mkhc Zpz_sc00400.1.g00140.1.sm.mk Zpz_sc02095.1.g00030.1.am.mk Zpz_sc02239.1.g00090.1.am.mk Zpz_sc02273.1.g00050.1.am.mkhc Zpz_sc02674.1.g00060.1.sm.mkhc Zpz_sc01570.1.g00010.1.am.mk Zpz_sc00025.1.g00380.1.am.mk Zpz_sc00268.1.g00160.1.sm.mkhc
Zpz_sc00013.1.g00240.1.am.mk Zpz_sc00057.1.g00570.1.sm.mk Zpz_sc03277.1.g00090.1.am.mk Zpz_sc00004.1.g00840.1.am.mkhc Zpz_sc00903.1.g00080.1.am.mk Zpz_sc02120.1.g00040.1.am.mk Zpz_sc00913.1.g00010.1.am.mk Zpz_sc01900.1.g00230.1.am.mk Zpz_sc01043.1.g00060.1.sm.mkhc Zpz_sc02912.1.g00030.1.sm.mk Zpz_sc00597.1.g00160.1.am.mk Zpz_sc00134.1.g00630.1.am.mk Zpz_sc02339.1.g00030.1.am.mk Zpz_sc00253.1.g00200.1.am.mk Zpz_sc00150.1.g00500.1.am.mk Zpz_sc02234.1.g00040.1.am.mkhc Zpz_sc02610.1.g00040.1.am.mk Zpz_sc03746.1.g00020.1.am.mk Zpz_sc02260.1.g00080.1.am.mk Zpz_sc00546.1.g00370.1.sm.mkhc Zpz_sc00433.1.g00150.1.am.mkhc Zpz_sc00355.1.g00230.1.am.mk Zpz_sc00525.1.g00050.1.am.mk Zpz_sc00671.1.g00250.1.am.mk Zpz_sc00027.1.g01110.1.sm.mkhc
Zpz_sc01202.1.g00030.1.sm.mk Zpz_sc07554.1.g00010.1.am.mk Zpz_sc00931.1.g00080.1.am.mk Zpz_sc01581.1.g00070.1.am.mk Zpz_sc02440.1.g00030.1.sm.mkhc Zpz_sc03291.1.g00040.1.am.mk Zpz_sc01720.1.g00060.1.sm.mkhc Zpz_sc03203.1.g00090.1.am.mk Zpz_sc02703.1.g00050.1.am.mk Zpz_sc03751.1.g00020.1.sm.mk Zpz_sc00360.1.g00360.1.sm.mk Zpz_sc00251.1.g00120.1.sm.mk Zpz_sc00198.1.g00140.1.am.mk Zpz_sc04860.1.g00010.1.am.mk Zpz_sc01099.1.g00060.1.am.mk Zpz_sc00806.1.g00050.1.am.mkhc Zpz_sc01081.1.g00080.1.sm.mk Zpz_sc02895.1.g00020.1.sm.mkhc Zpz_sc02718.1.g00070.1.am.mk Zpz_sc00398.1.g00150.1.sm.mkhc Zpz_sc00583.1.g00100.1.am.mk Zpz_sc01034.1.g00120.1.am.mkhc Zpz_sc01036.1.g00110.1.am.mk Zpz_sc00391.1.g00070.1.am.mk Zpz_sc02780.1.g00090.1.am.mk
Zpz_sc01627.1.g00210.1.am.mk Zpz_sc00312.1.g00060.1.am.mk Zpz_sc00768.1.g00150.1.am.mk Zpz_sc00844.1.g00030.1.sm.mkhc Zpz_sc05700.1.g00010.1.am.mk Zpz_sc00387.1.g00220.1.am.mk Zpz_sc00347.1.g00290.1.sm.mkhc Zpz_sc00015.1.g00770.1.am.mk Zpz_sc02929.1.g00070.1.am.mkhc Zpz_sc03814.1.g00010.1.am.mk Zpz_sc00882.1.g00030.1.am.mk Zpz_sc00071.1.g00060.1.sm.mk Zpz_sc02118.1.g00110.1.sm.mk Zpz_sc00526.1.g00100.1.sm.mk Zpz_sc05429.1.g00020.1.am.mk Zpz_sc00031.1.g00300.1.am.mk Zpz_sc00055.1.g00580.1.am.mk Zpz_sc00136.1.g00160.1.am.mk Zpz_sc00057.1.g00510.1.sm.mkhc Zpz_sc00823.1.g00240.1.am.mk Zpz_sc00120.1.g00730.1.am.mk Zpz_sc00286.1.g00050.1.sm.mkhc Zpz_sc00393.1.g00130.1.sm.mk Zpz_sc01831.1.g00060.1.sm.mkhc Zpz_sc04837.1.g00010.1.am.mk
Zpz_sc02415.1.g00010.1.sm.mkhc Zpz_sc02371.1.g00010.1.sm.mk Zpz_sc02084.1.g00070.1.am.mkhc Zpz_sc00033.1.g00220.1.am.mk Zpz_sc01190.1.g00270.1.am.mk Zpz_sc00746.1.g00050.1.sm.mkhc Zpz_sc00777.1.g00190.1.am.mkhc Zpz_sc00787.1.g00150.1.am.mk Zpz_sc01460.1.g00070.1.am.mk Zpz_sc00300.1.g00300.1.am.mk Zpz_sc03495.1.g00040.1.sm.mkhc Zpz_sc03026.1.g00040.1.sm.mkhc Zpz_sc00836.1.g00190.1.am.mk Zpz_sc05514.1.g00020.1.am.mk Zpz_sc01034.1.g00100.1.am.mkhc Zpz_sc01157.1.g00010.1.am.mk Zpz_sc00121.1.g00600.1.sm.mkhc Zpz_sc02248.1.g00040.1.am.mk Zpz_sc02844.1.g00020.1.sm.mk Zpz_sc00516.1.g00150.1.sm.mkhc Zpz_sc02709.1.g00010.1.am.mk Zpz_sc06405.1.g00010.1.sm.mkhc Zpz_sc00630.1.g00100.1.am.mk Zpz_sc00073.1.g00300.1.am.mk Zpz_sc00062.1.g00580.1.sm.mkhc
Zpz_sc00041.1.g00420.1.am.mk Zpz_sc00995.1.g00240.1.am.mk Zpz_sc00576.1.g00140.1.sm.mkhc Zpz_sc00961.1.g00080.1.sm.mk Zpz_sc00772.1.g00150.1.sm.mkhc Zpz_sc01243.1.g00180.1.am.mk Zpz_sc00016.1.g00850.1.am.mk Zpz_sc02284.1.g00030.1.am.mkhc Zpz_sc04158.1.g00030.1.am.mk Zpz_sc03061.1.g00050.1.am.mk Zpz_sc00669.1.g00110.1.am.mk Zpz_sc03089.1.g00050.1.sm.mkhc Zpz_sc00420.1.g00210.1.sm.mk Zpz_sc00001.1.g03230.1.am.mk Zpz_sc01203.1.g00130.1.sm.mk Zpz_sc01306.1.g00040.1.sm.mkhc Zpz_sc02044.1.g00080.1.am.mk Zpz_sc04766.1.g00020.1.am.mk Zpz_sc01485.1.g00170.1.am.mk Zpz_sc00065.1.g00120.1.sm.mkhc Zpz_sc00195.1.g00150.1.sm.mkhc Zpz_sc00391.1.g00240.1.sm.mkhc Zpz_sc01171.1.g00040.1.sm.mk Zpz_sc01104.1.g00200.1.am.mk Zpz_sc00703.1.g00210.1.am.mk
Zpz_sc01850.1.g00060.1.am.mk Zpz_sc02250.1.g00010.1.sm.mkhc Zpz_sc00124.1.g00460.1.am.mk Zpz_sc00657.1.g00050.1.sm.mk Zpz_sc01296.1.g00170.1.sm.mk Zpz_sc00003.1.g00840.1.sm.mkhc Zpz_sc00120.1.g00080.1.am.mk Zpz_sc03893.1.g00010.1.am.mk Zpz_sc00326.1.g00020.1.am.mkhc Zpz_sc04965.1.g00010.1.am.mk Zpz_sc01338.1.g00040.1.sm.mk Zpz_sc02292.1.g00020.1.am.mk Zpz_sc06329.1.g00010.1.sm.mk Zpz_sc00587.1.g00040.1.sm.mk Zpz_sc01733.1.g00030.1.sm.mkhc Zpz_sc00696.1.g00070.1.sm.mk Zpz_sc01492.1.g00030.1.am.mk Zpz_sc01781.1.g00040.1.am.mk Zpz_sc03262.1.g00080.1.sm.mkhc Zpz_sc03748.1.g00020.1.sm.mk Zpz_sc03157.1.g00050.1.am.mk Zpz_sc02719.1.g00020.1.am.mk Zpz_sc01499.1.g00090.1.sm.mkhc Zpz_sc04577.1.g00020.1.am.mk Zpz_sc00779.1.g00190.1.sm.mk
Zpz_sc00098.1.g00110.1.am.mk Zpz_sc00767.1.g00150.1.am.mk Zpz_sc00802.1.g00170.1.am.mk Zpz_sc01005.1.g00210.1.sm.mk Zpz_sc00092.1.g00480.1.am.mk Zpz_sc01182.1.g00100.1.am.mk Zpz_sc00772.1.g00100.1.am.mk Zpz_sc00232.1.g00510.1.sm.mk Zpz_sc00529.1.g00090.1.sm.mkhc Zpz_sc00538.1.g00110.1.sm.mk Zpz_sc04087.1.g00030.1.am.mk Zpz_sc04549.1.g00020.1.am.mk Zpz_sc01151.1.g00090.1.sm.mk Zpz_sc00747.1.g00080.1.am.mk Zpz_sc01106.1.g00130.1.sm.mkhc Zpz_sc00004.1.g00900.1.sm.mk Zpz_sc05789.1.g00010.1.am.mk Zpz_sc01328.1.g00100.1.am.mk Zpz_sc00245.1.g00160.1.am.mk Zpz_sc00380.1.g00120.1.am.mkhc Zpz_sc00025.1.g00070.1.es.mkhc Zpz_sc00797.1.g00160.1.am.mkhc Zpz_sc02466.1.g00050.1.sm.mkhc Zpz_sc04727.1.g00010.1.am.mk Zpz_sc00351.1.g00100.1.sm.mkhc

Regulon: Zpz_sc02013.1.g00150.1.sm.mkhc targets
